Pathway: Valine, leucine and isoleucine degradation - Pirellula sp. SH-Sr6A
KEGG pathway pir00280
Organism: Pirellula sp. SH-Sr6A (Prokaryotes > Bacteria > Planctomycetota > Pirellula)
Projected from a reference pathway through KEGG orthologs, so not all of it need apply to this organism.
Class: Metabolism > Amino acid metabolism

[Reactions]
L-Leucine <=> 4-Methyl-2-oxopentanoate. L-Leucine + 2-Oxoglutarate <=> 4-Methyl-2-oxopentanoate + L-Glutamate (R01090, EC 2.6.1.42). Catalysed by branched-chain amino acid aminotransferase: VN12_05070, ilvE (VN12_19340).
Enzyme N6-(dihydrolipoyl)lysine => Enzyme N6-(lipoyl)lysine. Enzyme N6-(dihydrolipoyl)lysine + NAD+ <=> Enzyme N6-(lipoyl)lysine + NADH + H+ (R07618, EC 1.8.1.4). Catalysed by dihydrolipoyl dehydrogenase: lpdA (VN12_08960), lpd (VN12_09535).
3-Methylglutaconyl-CoA <=> (S)-3-Hydroxy-3-methylglutaryl-CoA. (S)-3-Hydroxy-3-methylglutaryl-CoA <=> 3-Methylglutaconyl-CoA + H2O (R02085, EC 4.2.1.18). Catalysed by methylglutaconyl-CoA hydratase: caiD (VN12_22485).
(S)-Methylmalonate semialdehyde => Methylmalonate. (S)-Methylmalonate semialdehyde + NAD+ + H2O <=> Methylmalonate + NADH + H+ (R03869, EC 1.2.1.3). Catalysed by aldehyde dehydrogenase (NAD+): betB (VN12_11985).
L-Valine <=> 3-Methyl-2-oxobutanoic acid. L-Valine + 2-Oxoglutarate <=> 3-Methyl-2-oxobutanoic acid + L-Glutamate (R01214, EC 2.6.1.42). Catalysed by branched-chain amino acid aminotransferase: VN12_05070, ilvE.
L-Isoleucine <=> (S)-3-Methyl-2-oxopentanoic acid. L-Isoleucine + 2-Oxoglutarate <=> (S)-3-Methyl-2-oxopentanoic acid + L-Glutamate (R02199, EC 2.6.1.42). Catalysed by branched-chain amino acid aminotransferase: VN12_05070, ilvE.
L-3-Aminoisobutanoate <=> (S)-Methylmalonate semialdehyde. L-3-Aminoisobutanoate + 2-Oxoglutarate <=> (S)-Methylmalonate semialdehyde + L-Glutamate (R04188, EC 2.6.1.22). Catalysed by 4-aminobutyrate aminotransferase / (S)-3-amino-2-methylpropionate transaminase / 5-aminovalerate transaminase: davT (VN12_18395).

[Other genes on the map]
garR (VN12_12900): 2-hydroxy-3-oxopropionate reductase
